Succinyl-CoA degradation in Corynespora cassiicola Philippines

Class: Ketone metabolism. Proteins placed by automatic annotation (unreviewed entries).

Sub-pathway: acetoacetyl-CoA from succinyl-CoA
Step 1 of 1: 3-oxoacid CoA-transferase (EC 2.8.3.5). Genes: BS50DRAFT_576141 (A0A2T2NH97), BS50DRAFT_567156 (A0A2T2P9G9)
  a 3-oxo acid + succinyl-CoA = a 3-oxoacyl-CoA + succinate [RHEA:24564]
